D-alanine biosynthesis in Streptomyces antioxidans

Class: Amino-acid biosynthesis. Proteins placed by automatic annotation (unreviewed entries).

Sub-pathway: D-alanine from L-alanine
Step 1 of 1: alanine racemase (EC 5.1.1.1). Genes: VT50_0203925 (A0A1V4DAV1)
  L-alanine = D-alanine [RHEA:20249]
